FAD biosynthesis in Paenibacillus rigui

Class: Cofactor biosynthesis. Proteins placed by automatic annotation (unreviewed entries).

Sub-pathway: FAD from FMN
Step 1 of 1: FAD synthase (EC 2.7.7.2). Genes: CF651_07450 (A0A229UUB7)
  FMN + ATP + H(+) = FAD + diphosphate [RHEA:17237]
Step 1 of 1: FAD synthase (EC 2.7.7.2); riboflavin kinase (EC 2.7.1.26). Genes: ribF (CF651_19625, A0A229UMP7)
  FMN + ATP + H(+) = FAD + diphosphate [RHEA:17237]
  riboflavin + ATP = FMN + ADP + H(+) [RHEA:14357]
